Membrane Metabolism in Labilibacter aurantiacus HQYD1
Subsystem of EMBL GEMs Labilibacter aurantiacus HQYD1, a genome-scale metabolic model of Labilibacter aurantiacus HQYD1. It holds 9 reactions and 2 genes.
The model file names no subsystems; reactions are grouped by the subsystem or pathway that their identifiers have in BiGG, VMH, KEGG or MetaCyc, so a group may be only a fragment of its pathway.

reaction | equation | compartment | EC | gene rule | PMID
FASm220 | 3 H+ + (S)-Methylmalonyl-CoA + 2 Nicotinamide adenine dinucleotide phosphate - reduced + Arachidic acid → CO2 + Coenzyme A + H2O + 2 Nicotinamide adenine dinucleotide phosphate + Methyl behenic acid | cytosol | - | WP_075603095.1 | -
FASm240 | 3 H+ + (S)-Methylmalonyl-CoA + 2 Nicotinamide adenine dinucleotide phosphate - reduced + Methyl behenic acid → CO2 + Coenzyme A + H2O + 2 Nicotinamide adenine dinucleotide phosphate + Dimethyl lignoceric acid | cytosol | - | WP_075603095.1 | -
FASm260 | 3 H+ + (S)-Methylmalonyl-CoA + 2 Nicotinamide adenine dinucleotide phosphate - reduced + Dimethyl lignoceric acid → CO2 + Coenzyme A + H2O + 2 Nicotinamide adenine dinucleotide phosphate + Tri-methyl hexacosanoate | cytosol | - | WP_075603095.1 | -
FASm280 | 3 H+ + (S)-Methylmalonyl-CoA + 2 Nicotinamide adenine dinucleotide phosphate - reduced + Tri-methyl hexacosanoate → CO2 + Coenzyme A + H2O + 2 Nicotinamide adenine dinucleotide phosphate + Tetra-methyl octacosanoate | cytosol | - | WP_075603095.1 | -
PDIMAS | 2 H+ + 2 Tetra-methyl octacosanoate + Phthiocerol A → 2 H2O + Phthiocerol dimycocerosate A (Mtb) | cytosol | - | - | -
PREPTHS | 14 H+ + 2 Malonyl-CoA + 2 (S)-Methylmalonyl-CoA + 10 Nicotinamide adenine dinucleotide phosphate - reduced + Eicosanoyl-ACP (n-C20:0) → 2 CO2 + 4 Coenzyme A + 5 H2O + 10 Nicotinamide adenine dinucleotide phosphate + Phthiocerol precursor bound ACP | cytosol | - | - | -
PREPHACPH | H2O + Phthiocerol precursor bound ACP → Acyl carrier protein + H+ + Phthiocerol precursor | cytosol | - | WP_075603195.1 | -
PHTHDLS | H+ + Phthiocerol precursor → CO2 + Phthiodolone | cytosol | - | - | -
PHTHS | S-Adenosyl-L-methionine + Nicotinamide adenine dinucleotide phosphate - reduced + Phthiodolone → S-Adenosyl-L-homocysteine + Nicotinamide adenine dinucleotide phosphate + Phthiocerol A | cytosol | - | - | -

Genes: WP_075603095.1, WP_075603195.1